7,8-dihydroneopterin triphosphate biosynthesis in Lacibacter cauensis

Class: Cofactor biosynthesis. Proteins placed by automatic annotation (unreviewed entries).

Sub-pathway: 7,8-dihydroneopterin triphosphate from GTP
Step 1 of 1: GTP cyclohydrolase I (EC 3.5.4.16). Genes: folE (IQ13_3867, A0A562SE08)
  GTP + H2O = 7,8-dihydroneopterin 3'-triphosphate + formate + H(+) [RHEA:17473]
